# Glutathione metabolism - Blastococcus sp. PRF04-17
KEGG pathway blap00480
Organism: Blastococcus sp. PRF04-17 (Prokaryotes > Bacteria > Actinomycetota > Blastococcus)
Projected from a reference pathway through KEGG orthologs, so not all of it need apply to this organism.
Class: Metabolism > Metabolism of other amino acids

[Reactions]
* L-Glutamate => gamma-L-Glutamyl-L-cysteine. ATP + L-Glutamate + L-Cysteine <=> ADP + Orthophosphate + gamma-L-Glutamyl-L-cysteine (R00894, EC 6.3.2.2). Catalysed by glutamate---cysteine ligase / carboxylate-amine ligase: MVA48_19810.
* 5-Oxoproline => L-Glutamate. ATP + 5-Oxoproline + 2 H2O <=> ADP + Orthophosphate + L-Glutamate (R00251, EC 3.5.2.9). Catalysed by 5-oxoprolinase (ATP-hydrolysing) subunit A: MVA48_10905.
* Glutathione => Glutathione disulfide. Hydrogen peroxide + 2 Glutathione <=> Glutathione disulfide + 2 H2O (R00274, EC 1.11.1.9). Catalysed by glutathione peroxidase: MVA48_17280.
* Glutathione => Cys-Gly + L-Glutamate. Glutathione + H2O <=> Cys-Gly + L-Glutamate (R00494, EC 3.4.19.13). Catalysed by gamma-glutamyltranspeptidase / glutathione hydrolase: MVA48_15895, MVA48_22625.
* Cys-Gly => Glycine + L-Cysteine. Cys-Gly + H2O <=> L-Cysteine + Glycine (R00899, EC 3.4.11.1, 3.4.11.2). Catalysed by leucyl aminopeptidase: MVA48_06595, MVA48_10950; aminopeptidase N: pepN (MVA48_08660), MVA48_08665.
* Glutathione + L-Amino acid => (5-L-Glutamyl)-L-amino acid + Cys-Gly. Glutathione + L-Amino acid <=> Cys-Gly + (5-L-Glutamyl)-L-amino acid (R01262, EC 2.3.2.2). Catalysed by gamma-glutamyltranspeptidase / glutathione hydrolase: MVA48_15895, MVA48_22625.
* R-S-Glutathione => R-S-Cysteinylglycine + L-Glutamate. R-S-Glutathione + H2O <=> R-S-Cysteinylglycine + L-Glutamate (R03916, EC 2.3.2.2). Catalysed by gamma-glutamyltranspeptidase / glutathione hydrolase: MVA48_15895, MVA48_22625.
* R-S-Cysteinylglycine => S-Substituted L-cysteine + Glycine. R-S-Cysteinylglycine + H2O <=> S-Substituted L-cysteine + Glycine (R04951, EC 3.4.11.1, 3.4.11.2). Catalysed by leucyl aminopeptidase: MVA48_06595, MVA48_10950; aminopeptidase N: pepN, MVA48_08665.
* NADP+ => NADPH. Isocitrate + NADP+ <=> 2-Oxoglutarate + CO2 + NADPH + H+ (R00267, EC 1.1.1.42). Catalysed by isocitrate dehydrogenase: MVA48_13095, MVA48_19585.
* NADP+ => NADPH. 6-Phospho-D-gluconate + NADP+ <=> D-Ribulose 5-phosphate + CO2 + NADPH + H+ (R01528, EC 1.1.1.44). Catalysed by 6-phosphogluconate dehydrogenase: gnd (MVA48_16350).
* NADP+ => NADPH. beta-D-Glucose 6-phosphate + NADP+ <=> D-Glucono-1,5-lactone 6-phosphate + NADPH + H+ (R02736, EC 1.1.1.363, 1.1.1.49). Catalysed by glucose-6-phosphate 1-dehydrogenase: zwf (MVA48_01630), MVA48_04255.
* L-Ornithine => Putrescine. L-Ornithine <=> Putrescine + CO2 (R00670, EC 4.1.1.17). Catalysed by ornithine decarboxylase: MVA48_09435.
